A KEGG organism pathway
Organism: Humisphaera borealis (Prokaryotes > Bacteria > Planctomycetota > Humisphaera)
Derived from the reference map by orthology, which does not show that the pathway is active here.

Reactions:
  Hexadecanoic acid <=> Palmitoyl-CoA. ATP + Hexadecanoic acid + CoA <=> AMP + Palmitoyl-CoA + Diphosphate (R01280, EC 6.2.1.3). Catalysed by long-chain-fatty-acid---CoA ligase: IPV69_11785, IPV69_15495.
  Primary alcohol <=> Aldehyde. Primary alcohol + NAD+ <=> Aldehyde + NADH + H+ (R00623, EC 1.1.1.1). Catalysed by alcohol dehydrogenase: IPV69_00270.
  Oxidized rubredoxin => Reduced rubredoxin. 2 Reduced rubredoxin + NAD+ + H+ <=> 2 Oxidized rubredoxin + NADH (R02000, EC 1.18.1.3). Catalysed by 3-phenylpropionate/trans-cinnamate dioxygenase ferredoxin reductase component: IPV69_16325.

This pathway is Fatty acid degradation - Humisphaera borealis.
KEGG pathway hbs00071
Class: Metabolism > Lipid metabolism

Modules complete in this genome:
  beta-Oxidation, acyl-CoA synthesis (M00086)
